O-glycan degradation in Lactobacillus fermentum 28 3 CHN
Subsystem of AGORA2 Lactobacillus fermentum 28 3 CHN, a genome-scale metabolic model of Lactobacillus fermentum 28 3 CHN, version 2.01. It holds 5 reactions and 2 genes.
Reactions are grouped by the subsystem they have in other AGORA2 strains.

- CMP-N-acetyl-beta-neuraminate(2-) + ganglioside GM1 <-> CMP + GD1b + H+ in the cytoplasm. GD1b synthase, encoded by HMPREF0513_RS07975.
- N-Acetyl-D-galactosaminyl-1,4-beta-N-acetylneuraminyl-2,3-alpha-D- galactosyl-1,4-beta-D-glucosylceramide + CMP-N-acetyl-beta-neuraminate(2-) <-> CMP + GD2 + H+ in the cytoplasm. GD2 synthase, encoded by HMPREF0513_RS07975.
- CMP-N-acetyl-beta-neuraminate(2-) + GT1a <-> CMP + GQ1 + H+ in the cytoplasm. GQ1 synthase, encoded by HMPREF0513_RS07975.
- CMP-N-acetyl-beta-neuraminate(2-) + N-acetylneuraminosyl-D-galactosyl-N-acetyl-D-galactosaminyl-(N-acetylneuraminosyl)-D-galactosyl-D-glucosylceramide dianion <-> CMP + GT1b + H+ in the cytoplasm. GT1b synthase, encoded by HMPREF0513_RS07975.
- GT1b + H2O -> N-acetylneuraminate + GD1b in the cytoplasm. Sialidase, Cytosol (Neu2), encoded by HMPREF0513_RS01035. MetaNetX MNXR85310.

Genes: HMPREF0513_RS07975, HMPREF0513_RS01035